Organism: Chenopodium quinoa
Source: MapMan bin assignment (MapMan store resource 546)

Genes assigned to this bin (2):
- aur62040372-ra
- aur62041504-ra

MapMan bin: Protein homeostasis > ubiquitin-proteasome system > ubiquitin-fold protein deconjugation > SUMO deconjugation > protease (ELS)
Identifier: 19.2.3.2.1
Parent bin: Protein homeostasis > ubiquitin-proteasome system > ubiquitin-fold protein deconjugation > SUMO deconjugation
